One subsystem of EMBL GEMs Pseudoclavibacter soli DSM 23366, a genome-scale metabolic model of Pseudoclavibacter soli DSM 23366: 6 reactions and 7 genes.
The model file names no subsystems; reactions are grouped by the subsystem or pathway that their identifiers have in BiGG, VMH, KEGG or MetaCyc, so a group may be only a fragment of its pathway.

1. Alanine racemase, EC 5.1.1.1
   L-Alanine <-> D-Alanine  (cytosol)
   Genes: WP_051225004.1

2. L-alanine transaminase, EC 2.6.1.2
   2-Oxoglutarate + L-Alanine <-> L-Glutamate + Pyruvate  (cytosol)
   Genes: WP_028245734.1

3. Aspartate transaminase, EC 2.6.1.1
   2-Oxoglutarate + L-Aspartate <-> L-Glutamate + Oxaloacetate  (cytosol)
   Genes: WP_028244750.1 or WP_028245254.1

4. L-asparaginase, EC 3.5.1.38
   L-Asparagine + H2O -> L-Aspartate + Ammonium  (cytosol)
   Genes: WP_028245359.1

5. L-aspartate oxidase, EC 1.4.3.2
   L-Aspartate + H2O + O2 -> Hydrogen peroxide + Ammonium + Oxaloacetate  (cytosol)
   Genes: WP_028245180.1

6. L-aspartase, EC 4.3.1.1
   L-Aspartate -> Fumarate + Ammonium  (cytosol)
   Genes: WP_028245742.1

Genes: WP_051225004.1, WP_028245734.1, WP_028245359.1, WP_028245180.1, WP_028245742.1, WP_028244750.1, WP_028245254.1

Subsystem: Alanine and Aspartate Metabolism